Organism: Beta vulgaris
Source: MapMan bin assignment (PLAZA 5.0)

Genes assigned to this bin (1):
- EL10As8g23838

MapMan bin: RNA biosynthesis > RNA polymerase II-dependent transcription > transcription co-activation > TFIId complex > component TAF14
Identifier: 15.3.4.2.9
Parent bin: RNA biosynthesis > RNA polymerase II-dependent transcription > transcription co-activation > TFIId complex
